L-isoleucine biosynthesis in Paraburkholderia caballeronis

Class: Amino-acid biosynthesis. Proteins placed by automatic annotation (unreviewed entries).

Sub-pathway: 2-oxobutanoate from L-threonine
Step 1 of 1: threonine ammonia-lyase (EC 4.3.1.19). Genes: ilvA (SAMN05192542_107222, A0A1H7PY49)
  L-threonine = 2-oxobutanoate + NH4(+) [RHEA:22108]

Sub-pathway: L-isoleucine from 2-oxobutanoate
Step 1 of 4: acetolactate synthase (EC 2.2.1.6). Genes: SAMN05192542_11487 (A0A1H7T8W6), SAMN05192542_11488 (A0A1H7T9N8)
  2 pyruvate + H(+) = (2S)-2-acetolactate + CO2 [RHEA:25249]
Step 2 of 4: ketol-acid reductoisomerase (NADP(+)) (EC 1.1.1.86); ketol-acid reductoisomerase [NAD(P)(+)] (EC 1.1.1.383). Genes: ilvC (SAMN05192542_11489, A0A1H7T8K9)
  (2R)-2,3-dihydroxy-3-methylbutanoate + NADP(+) = (2S)-2-acetolactate + NADPH + H(+) [RHEA:22068]
  (2R,3R)-2,3-dihydroxy-3-methylpentanoate + NADP(+) = (S)-2-ethyl-2-hydroxy-3-oxobutanoate + NADPH + H(+) [RHEA:13493]
Step 3 of 4: dihydroxy-acid dehydratase (EC 4.2.1.9). Genes: ilvD (SAMN05192542_106174, A0A1H7P1V9), ilvD (SAMN05192542_109165, A0A1H7R7V7)
  (2R,3R)-2,3-dihydroxy-3-methylpentanoate = (S)-3-methyl-2-oxopentanoate + H2O [RHEA:27694]
  (2R)-2,3-dihydroxy-3-methylbutanoate = 3-methyl-2-oxobutanoate + H2O [RHEA:24809]
Step 4 of 4: branched-chain-amino-acid transaminase (EC 2.6.1.42). Genes: ilvE (SAMN05192542_107137, A0A1H7PS73)
  L-valine + 2-oxoglutarate = 3-methyl-2-oxobutanoate + L-glutamate [RHEA:24813]
  L-isoleucine + 2-oxoglutarate = (S)-3-methyl-2-oxopentanoate + L-glutamate [RHEA:24801]
  L-leucine + 2-oxoglutarate = 4-methyl-2-oxopentanoate + L-glutamate [RHEA:18321]
